A KEGG organism pathway
Organism: Osmia bicornis bicornis (red mason bee) (Eukaryotes > Animals > Insects > Hymenoptera)
Genes are placed on KEGG's reference pathway by orthology. The organism may not use every step.

## Reactions
- Dolichyl phosphate D-mannose + [Protein]-L-serine => (Man)1 (Ser/Thr)1. Dolichyl phosphate D-mannose + [Protein]-L-serine <=> Dolichyl phosphate + G13027 (R07620, EC 2.4.1.109). Catalysed by dolichyl-phosphate-mannose-protein mannosyltransferase: rt (114873560), twisted (114882836).
- (GalNAc)1 (GlcNAc)1 (Man)1 (Rib-ol)1 (P)2 (Ser/Thr)1 => (GalNAc)1 (GlcNAc)1 (Man)1 (Rib-ol)2 (P)3 (Ser/Thr)1. G13093 + CDP-ribitol <=> G13094 + CMP (R12295, EC 2.7.8.-). Catalysed by fukutin-related protein: 114875485.
- (GalNAc)1 (GlcNAc)1 (Man)1 (Rib-ol)2 (Xyl)1 (P)3 (Ser/Thr)1 => (GalNAc)1 (GlcA)1 (GlcNAc)1 (Man)1 (Rib-ol)2 (Xyl)1 (P)3 (Ser/Thr)1. G13095 + UDP-D-glucuronate <=> G13096 + UDP (R12296, EC 2.4.1.-). Catalysed by beta-1,4-glucuronyltransferase 1: 114874751, 114876702.
- (GalNAc)1 (GlcA)1 (GlcNAc)1 (Man)1 (Rib-ol)2 (Xyl)1 (P)3 (Ser/Thr)1 => (GalNAc)1 (GlcA)1 (GlcNAc)1 (Man)1 (Rib-ol)2 (Xyl)2 (P)3 (Ser/Thr)1. G13096 + UDP-D-xylose <=> G13097 + UDP (R12297, EC 2.4.2.-). Catalysed by glycosyltransferase-like protein LARGE: 114877849, 114878157.
- (GalNAc)1 (GlcA)1 (GlcNAc)1 (Man)1 (Rib-ol)2 (Xyl)2 (P)3 (Ser/Thr)1 => (GalNAc)1 (GlcA)2 (GlcNAc)1 (Man)1 (Rib-ol)2 (Xyl)2 (P)3 (Ser/Thr)1. G13097 + UDP-D-glucuronate <=> G13098 + UDP (R12298, EC 2.4.1.-). Catalysed by glycosyltransferase-like protein LARGE: 114877849, 114878157.

This pathway is Mannose type O-glycan biosynthesis - Osmia bicornis bicornis (red mason bee).
KEGG pathway obb00515
Class: Metabolism > Glycan biosynthesis and metabolism
